Pathway: Glycine, serine and threonine metabolism - Corynebacterium geronticis
KEGG pathway cgk00260
Organism: Corynebacterium geronticis (Prokaryotes > Bacteria > Actinomycetota > Corynebacterium)
Projected from a reference pathway through KEGG orthologs, so not all of it need apply to this organism.
Class: Metabolism > Amino acid metabolism

Serine is derived from 3-phospho-D-glycerate, an intermediate of glycolysis, and glycine is derived from serine. Threonine is an essential amino acid, which animals cannot synthesize. In bacteria and plants, threonine is derived from aspartate.

Threonine biosynthesis, aspartate => homoserine => threonine (module M00018, complete in this genome):
Step 1: L-Aspartate => 4-Phospho-L-aspartate. ATP + L-Aspartate <=> ADP + 4-Phospho-L-aspartate (R00480, EC 2.7.2.4). Catalysed by aspartate kinase: lysC (CGERO_10170).
Step 2: 4-Phospho-L-aspartate => L-Aspartate 4-semialdehyde. L-Aspartate 4-semialdehyde + Orthophosphate + NADP+ <=> 4-Phospho-L-aspartate + NADPH + H+ (R02291, EC 1.2.1.11). Catalysed by aspartate-semialdehyde dehydrogenase: asd (CGERO_10165).
Step 3: L-Aspartate 4-semialdehyde <=> L-Homoserine. L-Homoserine + NAD+ <=> L-Aspartate 4-semialdehyde + NADH + H+ (R01773, EC 1.1.1.3). Catalysed by homoserine dehydrogenase: hom (CGERO_04490). Alternatively: L-Homoserine + NADP+ <=> L-Aspartate 4-semialdehyde + NADPH + H+ (R01775, EC 1.1.1.3). Catalysed by homoserine dehydrogenase: hom.
Step 4: L-Homoserine => O-Phospho-L-homoserine. ATP + L-Homoserine <=> ADP + O-Phospho-L-homoserine (R01771, EC 2.7.1.39). Catalysed by homoserine kinase: thrB (CGERO_04495).
Step 5: O-Phospho-L-homoserine => L-Threonine. O-Phospho-L-homoserine + H2O <=> L-Threonine + Orthophosphate (R01466, EC 4.2.3.1). Catalysed by threonine synthase: thrC (CGERO_07670).

Serine biosynthesis, glycerate-3P => serine (module M00020, complete in this genome):
Step 1: 3-Phospho-D-glycerate <=> 3-Phosphonooxypyruvate. 3-Phospho-D-glycerate + NAD+ <=> 3-Phosphonooxypyruvate + NADH + H+ (R01513, EC 1.1.1.95). Catalysed by D-3-phosphoglycerate dehydrogenase / 2-oxoglutarate reductase: serA (CGERO_04875).
Step 2: 3-Phosphonooxypyruvate <=> O-Phospho-L-serine. O-Phospho-L-serine + 2-Oxoglutarate <=> 3-Phosphonooxypyruvate + L-Glutamate (R04173, EC 2.6.1.52). Catalysed by phosphoserine aminotransferase: serC (CGERO_03265).
Step 3: O-Phospho-L-serine => L-Serine. O-Phospho-L-serine + H2O <=> L-Serine + Orthophosphate (R00582, EC 3.1.3.3). Catalysed by phosphoserine phosphatase: serB1 (CGERO_08555).

Betaine biosynthesis, choline => betaine (module M00555, complete in this genome):
Step 1: Choline => Betaine aldehyde. Choline + Acceptor <=> Betaine aldehyde + Reduced acceptor (R01025, EC 1.1.99.1). Catalysed by choline dehydrogenase: betA (CGERO_00815).
Step 2: Betaine aldehyde => Betaine. Betaine aldehyde + NAD+ + H2O <=> Betaine + NADH + 2 H+ (R02565, EC 1.2.1.8). Catalysed by betaine-aldehyde dehydrogenase: gbsA (CGERO_00805). Alternatively: Betaine aldehyde + NADP+ + H2O <=> Betaine + NADPH + 2 H+ (R02566, EC 1.2.1.8). Catalysed by betaine-aldehyde dehydrogenase: gbsA.

Glycine cleavage system (module M00621, complete in this genome):
Step 1: Glycine + Lipoylprotein <=> [Protein]-S8-aminomethyldihydrolipoyllysine + CO2 (R03425, EC 1.4.4.2). Catalysed by glycine cleavage system P protein (glycine dehydrogenase): gcvP (CGERO_07545).
Step 2: [Protein]-S8-aminomethyldihydrolipoyllysine + Tetrahydrofolate <=> Dihydrolipoylprotein + 5,10-Methylenetetrahydrofolate + Ammonia (R04125, EC 2.1.2.10). Catalysed by glycine cleavage system T protein (aminomethyltransferase): gcvT (CGERO_07550).
Step 3: Dihydrolipoylprotein => Lipoylprotein. Dihydrolipoylprotein + NAD+ <=> Lipoylprotein + NADH + H+ (R03815, EC 1.8.1.4). Catalysed by dihydrolipoyl dehydrogenase: lpd (CGERO_09860).
Step 4: From the substrate of step 2: Glycine + Tetrahydrofolate => Ammonia + 5,10-Methylenetetrahydrofolate. Glycine + Tetrahydrofolate + NAD+ <=> 5,10-Methylenetetrahydrofolate + Ammonia + CO2 + NADH + H+ (R01221, EC 1.4.1.27). Catalysed by glycine cleavage system P protein (glycine dehydrogenase): gcvP; dihydrolipoyl dehydrogenase: lpd; glycine cleavage system T protein (aminomethyltransferase): gcvT; glycine cleavage system H protein: gcvH (CGERO_07555).

Further reactions:
  Glycine <=> L-Serine. 5,10-Methylenetetrahydrofolate + Glycine + H2O <=> Tetrahydrofolate + L-Serine (R00945, EC 2.1.2.1). Catalysed by glycine hydroxymethyltransferase: glyA1 (CGERO_03955).
  L-Serine => Pyruvate. L-Serine <=> Pyruvate + Ammonia (R00220, EC 4.3.1.17, 4.3.1.19). Catalysed by L-serine dehydratase: sdaB (CGERO_06135); threonine dehydratase: ilvA (CGERO_07240).
  L-Threonine => 2-Oxobutanoate. L-Threonine <=> 2-Oxobutanoate + Ammonia (R00996, EC 4.3.1.19). Catalysed by threonine dehydratase: ilvA.
  L-Serine => L-Tryptophan. L-Serine + Indoleglycerol phosphate <=> L-Tryptophan + D-Glyceraldehyde 3-phosphate + H2O (R02722, EC 4.2.1.20). Catalysed by tryptophan synthase alpha chain: trpA (CGERO_10675); tryptophan synthase beta chain: trpB (CGERO_10670).
  D-Glycerate => 2-Phospho-D-glycerate. D-Glycerate + ATP <=> 2-Phospho-D-glycerate + ADP (R08572, EC 2.7.1.165). Catalysed by glycerate 2-kinase: garK (CGERO_07080).
  2-Phospho-D-glycerate <=> 3-Phospho-D-glycerate (R01518, EC 5.4.2.11). Catalysed by 2,3-bisphosphoglycerate-dependent phosphoglycerate mutase: gpmA (CGERO_09775).

Compounds on the reference map, across all species:
CO2; Ammonia; Pyruvate; Glycine; Glyoxylate; L-Aspartate; L-Serine; L-Tryptophan; L-Cysteine; Tetrahydrofolate; 2-Oxobutanoate; Choline; 5,10-Methylenetetrahydrofolate; Hydroxypyruvate; L-Threonine; 3-Phospho-D-glycerate; Sarcosine; D-Glycerate; L-Homoserine; Creatine; 5-Aminolevulinate; L-Aspartate 4-semialdehyde; Methylglyoxal; Betaine aldehyde; Guanidinoacetate; 2-Phospho-D-glycerate; Betaine; D-Serine; 1,3-Diaminopropane; O-Phospho-L-serine; N,N-Dimethylglycine; O-Phospho-L-homoserine; [Protein]-S8-aminomethyldihydrolipoyllysine; Aminoacetone; Lipoylprotein; L-Cystathionine; Phosphatidylserine; Dihydrolipoylprotein; 4-Phospho-L-aspartate; (R)-1-Aminopropan-2-ol; 3-Phosphonooxypyruvate; L-2,4-Diaminobutanoate; L-2-Amino-3-oxobutanoic acid; L-Allothreonine; Ectoine; N(gamma)-Acetyldiaminobutyrate; 5-Hydroxyectoine; N(alpha)-Acetyl-L-2,4-diaminobutyrate

Modules complete in this genome:
  Serine biosynthesis, glycerate-3P => serine (M00020)
  Threonine biosynthesis, aspartate => homoserine => threonine (M00018)
  Betaine biosynthesis, choline => betaine (M00555)
  Glycine cleavage system (M00621)

Related pathways:
  Glycolysis / Gluconeogenesis; Citrate cycle (TCA cycle); Purine metabolism; Alanine, aspartate and glutamate metabolism; Cysteine and methionine metabolism; Valine, leucine and isoleucine biosynthesis; Lysine biosynthesis; Arginine and proline metabolism; Cyanoamino acid metabolism; D-Amino acid metabolism; Glycerophospholipid metabolism; Sphingolipid metabolism; Pyruvate metabolism; Glyoxylate and dicarboxylate metabolism; Propanoate metabolism; Methane metabolism; Porphyrin metabolism; Sulfur metabolism
